Pathway: Base excision repair - Oscillibacter hominis
KEGG pathway ohi03410
Organism: Oscillibacter hominis (Prokaryotes > Bacteria > Clostridia > Oscillibacter)
Derived from the reference map by orthology, which does not show that the pathway is active here.
Only part of this genome's gene assignments is listed here.
Class: Genetic Information Processing > Replication and repair

Base excision repair (BER) is the predominant DNA damage repair pathway for the processing of small base lesions, derived from oxidation and alkylation damages. BER is normally defined as DNA repair initiated by lesion-specific DNA glycosylases and completed by either of the two sub-pathways: short-patch BER where only one nucleotide is replaced and long-patch BER where 2-13 nucleotides are replaced. Each sub-pathway of BER relies on the formation of protein complexes that assemble at the site of the DNA lesion and facilitate repair in a coordinated fashion. This process of complex formation appears to provide an increase in specificity and efficiency to the BER pathway, thereby facilitating the maintenance of genome integrity by preventing the accumulation of highly toxic repair intermediates.

## Genes
- xth (H8790_12090): exodeoxyribonuclease III [K01142; EC 3.1.11.2]
- ligA (H8790_06120): DNA ligase (NAD+) [K01972; EC 6.5.1.2]
- polA (H8790_08090): DNA polymerase I [K02335; EC 2.7.7.7]
- mutY (H8790_13145): A/G-specific adenine glycosylase [K03575; EC 3.2.2.31]
- recJ (H8790_11810): single-stranded-DNA-specific exonuclease [K07462; EC 3.1.-.-]
- mutM (H8790_10365): formamidopyrimidine-DNA glycosylase [K10563; EC 3.2.2.23, 4.2.99.18]
- nth (H8790_06645): endonuclease III [K10773; EC 3.2.2.-, 4.2.99.18]
